Protein homeostasis > ubiquitin-proteasome system > N-degron pathways > Arg/N-degron pathway > Arg/N-recognin activities > type-I-residues E3 ubiquitin ligase (PRT6)
Chlamydomonas reinhardtii, MapMan bin assignment (PLAZA 5.0)

Identifier: 19.2.1.2.2.1
Parent bin: Protein homeostasis > ubiquitin-proteasome system > N-degron pathways > Arg/N-degron pathway > Arg/N-recognin activities

Genes assigned to this bin (1):
- CHLRE_02g089237v5 (uncharacterized protein)
